CDP-diacylglycerol biosynthesis in Syntrophobacter fumaroxidans MPOB

Class: Phospholipid metabolism. Proteins placed by automatic annotation (unreviewed entries).

Sub-pathway: CDP-diacylglycerol from sn-glycerol 3-phosphate
Step 1 of 3: glycerol-3-phosphate 1-O-acyltransferase (EC 2.3.1.15). Genes: Sfum_3097 (A0LMW8)
  sn-glycerol 3-phosphate + an acyl-CoA = a 1-acyl-sn-glycero-3-phosphate + CoA [RHEA:15325]
Step 2 of 3: 1-acylglycerol-3-phosphate O-acyltransferase (EC 2.3.1.51). Genes: Sfum_0937 (A0LGT1), Sfum_1596 (A0LIN1)
  a 1-acyl-sn-glycero-3-phosphate + an acyl-CoA = a 1,2-diacyl-sn-glycero-3-phosphate + CoA [RHEA:19709]
Step 3 of 3: phosphatidate cytidylyltransferase (EC 2.7.7.41). Genes: Sfum_1783 (A0LJ68)
  a 1,2-diacyl-sn-glycero-3-phosphate + CTP + H(+) = a CDP-1,2-diacyl-sn-glycerol + diphosphate [RHEA:16229]
